Organism: Homo sapiens
Evidence: text mining, prediction, high-throughput screens or automatic expansion of pathway diagrams; not curated as such by hand

Text-mined or predicted regulation:
- Transcription factors without a cited paper, each regulates transcription of [this gene product]: ATF3, ELF1, NFE2, SIN3A, USF1, USF2, YY1 [ENCODE-proximal]; ELK1 [HOCOMOCO, JASPAR, ReMap, DoRothEA confidence C]; LEF1 [ReMap, DoRothEA confidence D]

Target: TSR3
Identifier: Q9UJK0
Protein name: 18S rRNA aminocarboxypropyltransferase